One subsystem of AGORA2 Klebsiella michiganensis MGH87, a genome-scale metabolic model of Klebsiella michiganensis MGH87, version 2.01: 17 reactions and 21 genes.
Reactions are grouped by the subsystem they have in other AGORA2 strains.

1. D-Fructose 1-Phosphate D-Glyceraldehyde-3-Phosphate-Lyase, EC 4.1.2.13
   D-Fructose 1-phosphate <-> Dihydroxyacetone phosphate + D-Glyceraldehyde  (cytoplasm)
   Genes: Klebsiella_michiganensis_MGH87__.RAST.CDS.3058

2. L-fuculose 1-phosphate aldolase, EC 4.1.2.17
   L-Fuculose 1-phosphate <-> Dihydroxyacetone phosphate + (S)-lactaldehyde  (cytoplasm)
   Genes: Klebsiella_michiganensis_MGH87__.RAST.CDS.2824

3. Rhamnulose-1-phosphate aldolase, EC 4.1.2.19
   L-Rhamnulose 1-phosphate <-> Dihydroxyacetone phosphate + (S)-lactaldehyde  (cytoplasm)
   Genes: Klebsiella_michiganensis_MGH87__.RAST.CDS.3984

4. L-fucose isomerase, EC 5.3.1.25
   L-fucose <-> L-fuculose  (cytoplasm)
   Genes: Klebsiella_michiganensis_MGH87__.RAST.CDS.2827

5. L-fuculokinase, EC 2.7.1.51
   ATP + L-fuculose -> ADP + L-Fuculose 1-phosphate + proton  (cytoplasm)
   Genes: Klebsiella_michiganensis_MGH87__.RAST.CDS.2828

6. mannitol-1-phosphate 5-dehydrogenase, EC 1.1.1.17
   D-Mannitol 1-phosphate + Nicotinamide adenine dinucleotide <-> D-Fructose 6-phosphate + proton + Nicotinamide adenine dinucleotide - reduced  (cytoplasm)
   Genes: Klebsiella_michiganensis_MGH87__.RAST.CDS.3901

7. Mannose-6-Phosphate Isomerase, EC 5.3.1.8
   D-Mannose 6-phosphate <-> D-Fructose 6-phosphate  (cytoplasm)
   Genes: Klebsiella_michiganensis_MGH87__.RAST.CDS.2223 or Klebsiella_michiganensis_MGH87__.RAST.CDS.5449

8. sorbitol-6-phosphate dehydrogenase, EC 1.1.1.140
   Nicotinamide adenine dinucleotide + D-Sorbitol 6-phosphate <-> D-Fructose 6-phosphate + proton + Nicotinamide adenine dinucleotide - reduced  (cytoplasm)
   Genes: Klebsiella_michiganensis_MGH87__.RAST.CDS.4423 or Klebsiella_michiganensis_MGH87__.RAST.CDS.2685

9. Mannose-1-Phosphate Guanylyltransferase (GDP), EC 2.7.7.22
   GDP + proton + D-Mannose 1-phosphate -> GDP-alpha-D-mannose(2-) + hydrogenphosphate  (cytoplasm)
   Genes: Klebsiella_michiganensis_MGH87__.RAST.CDS.5449

10. Alpha-galactosidase (EC 3.2.1.22)
   Water + mannotriose (beta-1,4) <-> D-Galactose + Melibiose  (cytoplasm)
   Genes: Klebsiella_michiganensis_MGH87__.RAST.CDS.4015 or Klebsiella_michiganensis_MGH87__.RAST.CDS.1018

11. Phosphomannomutase, EC 5.4.2.8
   D-Mannose 1-phosphate <-> D-Mannose 6-phosphate  (cytoplasm)
   Genes: Klebsiella_michiganensis_MGH87__.RAST.CDS.5448

12. L-rhamnose isomerase, EC 5.3.1.14
   L-Rhamnose <-> L-Rhamnulose  (cytoplasm)
   Genes: Klebsiella_michiganensis_MGH87__.RAST.CDS.3983

13. rhamnulokinase, EC 2.7.1.5
   ATP + L-Rhamnulose -> ADP + proton + L-Rhamnulose 1-phosphate  (cytoplasm)
   Genes: Klebsiella_michiganensis_MGH87__.RAST.CDS.3982

14. D-Sorbitol Dehydrogenase (D-Fructose Producing), EC 1.1.1.14, 1.1.1.15
   Nicotinamide adenine dinucleotide + D-glucitol -> D-Fructose + proton + Nicotinamide adenine dinucleotide - reduced  (cytoplasm)
   Genes: Klebsiella_michiganensis_MGH87__.RAST.CDS.4842

15. Hexokinase (D-Fructose:ATP), EC 2.7.1.1, 2.7.1.4
   ATP + D-Fructose -> ADP + D-Fructose 6-phosphate + proton  (cytoplasm)
   Genes: Klebsiella_michiganensis_MGH87__.RAST.CDS.2020 or Klebsiella_michiganensis_MGH87__.RAST.CDS.458 or Klebsiella_michiganensis_MGH87__.RAST.CDS.3964

16. xylose isomerase, EC 5.3.1.5
   D-glucose <-> D-Fructose  (cytoplasm)
   Genes: Klebsiella_michiganensis_MGH87__.RAST.CDS.3873

17. L-sorbose 1-phosphate reductase, EC 1.1.1.-
   Nicotinamide adenine dinucleotide phosphate - reduced + L-Sorbose 1-phosphate <-> Nicotinamide adenine dinucleotide phosphate + D-Sorbitol 6-phosphate  (cytoplasm)
   Genes: Klebsiella_michiganensis_MGH87__.RAST.CDS.4418

Genes: Klebsiella_michiganensis_MGH87__.RAST.CDS.3058, Klebsiella_michiganensis_MGH87__.RAST.CDS.2827, Klebsiella_michiganensis_MGH87__.RAST.CDS.2828, Klebsiella_michiganensis_MGH87__.RAST.CDS.2824, Klebsiella_michiganensis_MGH87__.RAST.CDS.2020, Klebsiella_michiganensis_MGH87__.RAST.CDS.458, Klebsiella_michiganensis_MGH87__.RAST.CDS.3964, Klebsiella_michiganensis_MGH87__.RAST.CDS.3901, Klebsiella_michiganensis_MGH87__.RAST.CDS.5449, Klebsiella_michiganensis_MGH87__.RAST.CDS.2223, Klebsiella_michiganensis_MGH87__.RAST.CDS.4015, Klebsiella_michiganensis_MGH87__.RAST.CDS.1018, Klebsiella_michiganensis_MGH87__.RAST.CDS.5448, Klebsiella_michiganensis_MGH87__.RAST.CDS.3983, Klebsiella_michiganensis_MGH87__.RAST.CDS.3982, Klebsiella_michiganensis_MGH87__.RAST.CDS.3984, Klebsiella_michiganensis_MGH87__.RAST.CDS.4842, Klebsiella_michiganensis_MGH87__.RAST.CDS.4423, Klebsiella_michiganensis_MGH87__.RAST.CDS.2685, Klebsiella_michiganensis_MGH87__.RAST.CDS.4418, Klebsiella_michiganensis_MGH87__.RAST.CDS.3873

Subsystem: Fructose and mannose metabolism